NAD Metabolism in Desulfotomaculum gibsoniae DSM 7213
Subsystem of EMBL GEMs Desulfotomaculum gibsoniae DSM 7213, a genome-scale metabolic model of Desulfotomaculum gibsoniae DSM 7213. It holds 4 reactions and 4 genes.
The model file names no subsystems; reactions are grouped by the subsystem or pathway that their identifiers have in BiGG, VMH, KEGG or MetaCyc, so a group may be only a fragment of its pathway.

1. Nicotinate-mononucleotide adenylyltransferase (NADS2), EC 6.3.5.1
   ATP + Deamino-NAD+ + L-Glutamine + H2O => AMP + L-Glutamate + H+ + NAD+ + Diphosphate  (cytosol)
   Genes: WP_006523086.1 or WP_041285329.1

2. Nicotinamide ribonucleotide phosphohydrolase (NMNHYD), EC 3.1.3.5
   H2O + NMN => Phosphate + N Ribosylnicotinamide C11H15N2O5  (cytosol)
   Genes: WP_006522580.1 or WP_006524538.1

3. Nicotinate D-ribonucleotide synthase (ATP) (NICRNS), EC 2.7.1.173
   ATP + Nicotinate D-ribonucleoside => ADP + H+ + Nicotinate D-ribonucleotide  (cytosol)
   Genes: WP_006522580.1

4. 5'-nucleotidase (NT5C), EC 3.1.3.5
   H2O + Nicotinate D-ribonucleotide => Phosphate + Nicotinate D-ribonucleoside  (cytosol)
   Genes: WP_006524538.1

Genes: WP_006523086.1, WP_041285329.1, WP_006522580.1, WP_006524538.1